L-cysteine biosynthesis in Fusarium albosuccineum

Class: Amino-acid biosynthesis. Proteins placed by automatic annotation (unreviewed entries).

Sub-pathway: L-cysteine from L-homocysteine and L-serine
Step 1 of 2: cystathionine beta-synthase (EC 4.2.1.22). Genes: FALBO_6356 (A0A8H4LEY8)
  L-homocysteine + L-serine = L,L-cystathionine + H2O [RHEA:10112]
